One subsystem of EMBL GEMs Mycobacterium litorale F4, a genome-scale metabolic model of Mycobacterium litorale F4: 6 reactions and 10 genes.
The model file names no subsystems; reactions are grouped by the subsystem or pathway that their identifiers have in BiGG, VMH, KEGG or MetaCyc, so a group may be only a fragment of its pathway.

1. Fatty acid  CoA ligase  hexadecanoate, EC 6.2.1.3
   ATP + Coenzyme A + Hexadecanoate (n-C16:0) -> AMP + Palmitoyl-CoA (n-C16:0CoA) + Diphosphate  (cytosol)
   Genes: WP_078017349.1 or WP_078017399.1 or WP_078017437.1 or WP_078017701.1 or WP_078018404.1 or WP_078019774.1 or WP_078019815.1 or WP_078020299.1 or WP_078021092.1

2. Fatty acid  CoA ligase  hexadecenoate
   ATP + Coenzyme A + Hexadecenoate (n-C16:1) -> AMP + Hexadecenoyl-CoA (n-C16:1CoA) + Diphosphate  (cytosol)
   Genes: WP_078017399.1 or WP_078017701.1 or WP_078018404.1 or WP_078020299.1 or WP_078021092.1

3. Fatty acid  CoA ligase  octadecanoate, EC 6.2.1.3
   ATP + Coenzyme A + Octadecanoate (n-C18:0) -> AMP + Diphosphate + Stearoyl-CoA (n-C18:0CoA)  (cytosol)
   Genes: WP_078018404.1

4. Fatty acid  CoA ligase  octadecenoate
   ATP + Coenzyme A + Octadecenoate (n-C18:1) -> AMP + Octadecenoyl-CoA (n-C18:1CoA) + Diphosphate  (cytosol)
   Genes: WP_078017399.1 or WP_078017701.1 or WP_078018404.1 or WP_078019559.1 or WP_078020299.1 or WP_078021092.1

5. Fatty-acid--CoA ligase
   ATP + Coenzyme A + Arachidic acid -> AMP + Diphosphate + Arachidyl coenzyme A  (cytosol)
   Genes: WP_078018404.1

6. Fatty-acid--CoA ligase (octanoate), EC 6.2.1.3
   ATP + Coenzyme A + Octanoate (n-C8:0) -> AMP + Octanoyl-CoA (n-C8:0CoA) + Diphosphate  (cytosol)
   Genes: WP_078017437.1 or WP_078018404.1 or WP_078019774.1

Genes: WP_078017349.1, WP_078017399.1, WP_078017437.1, WP_078017701.1, WP_078018404.1, WP_078019774.1, WP_078019815.1, WP_078020299.1, WP_078021092.1, WP_078019559.1

Subsystem: Fatty acid activation